Glycerophospholipid metabolism in Candidatus Criblamydia sequanensis CRIB-18

Class: Membrane lipid metabolism. Proteins placed by automatic annotation (unreviewed entries).

Member: glycerol-3-phosphate dehydrogenase [NAD(P)(+)] (EC 1.1.1.94); glycerol-3-phosphate dehydrogenase (NAD(+)) (EC 1.1.1.8). Genes: gpsA (CSEC_1529, A0A090D2H1)
  sn-glycerol 3-phosphate + NAD(+) = dihydroxyacetone phosphate + NADH + H(+) [RHEA:11092]
  sn-glycerol 3-phosphate + NADP(+) = dihydroxyacetone phosphate + NADPH + H(+) [RHEA:11096]
